EMBL GEMs Williamsia herbipolensis ARP1: Membrane bioenergetics
Organism: Williamsia herbipolensis ARP1
3 reactions and 2 genes.
The model file names no subsystems; reactions are grouped by the subsystem or pathway that their identifiers have in BiGG, VMH, KEGG or MetaCyc, so a group may be only a fragment of its pathway.

reaction | equation | compartment | EC | gene rule | PMID
FMNRy: FMN reductase  NADPH dependent | FMN + H+ + NADPH => NADP+ + Flavin mononucleotide reduced | cytosol | - | - | -
NADH4: NADH dehydrogenase  Menaquinone 7  no proton | H+ + NADH + Menaquinone 7 => NAD+ + Menaquinol 7 | cytosol | - | WP_045821591.1 or WP_045822879.1 | -
NTR3B: Nitrate reductase | 2 H+ [cytosol] + Nitrate [cytosol] + Menaquinol 7 [cytosol] => H2O [cytosol] + Nitrite [cytosol] + 2 H+ [extracellular space] + Menaquinone 7 [cytosol] | several | - | - | -

Genes: WP_045821591.1, WP_045822879.1